Phytohormone action > abscisic acid > perception and signalling > receptor activities > plasma membrane-localized receptor (GTG)
Triticum turgidum, MapMan bin assignment (PLAZA 5.0)

Identifier: 11.1.2.1.4
Parent bin: Phytohormone action > abscisic acid > perception and signalling > receptor activities

Genes assigned to this bin (2):
- TRITD2Av1G252850
- TRITD2Bv1G214280
